Organism: Podospora anserina S mat+. Proteins placed by automatic annotation (unreviewed entries).

Sub-pathway: (S)-dihydroorotate from bicarbonate
Step 2 of 3: aspartate carbamoyltransferase (EC 2.1.3.2); carbamoyl-phosphate synthase (glutamine-hydrolyzing) (EC 6.3.5.5); carbamoyl-phosphate synthase (ammonia) (EC 6.3.4.16); glutaminase (EC 3.5.1.2). Genes: A0A090CVB0
  carbamoyl phosphate + L-aspartate = N-carbamoyl-L-aspartate + phosphate + H(+) [RHEA:20013]
  hydrogencarbonate + L-glutamine + 2 ATP + H2O = carbamoyl phosphate + L-glutamate + 2 ADP + phosphate + 2 H(+) [RHEA:18633]
  hydrogencarbonate + NH4(+) + 2 ATP = carbamoyl phosphate + 2 ADP + phosphate + 2 H(+) [RHEA:18029]
  L-glutamine + H2O = L-glutamate + NH4(+) [RHEA:15889]

Sub-pathway: orotate from (S)-dihydroorotate (quinone route)
Step 1 of 1: dihydroorotate dehydrogenase (quinone) (EC 1.3.5.2). Genes: B2B417
  (S)-dihydroorotate + a quinone = orotate + a quinol [RHEA:30187]

Sub-pathway: UMP from orotate
Step 1 of 2: orotate phosphoribosyltransferase (EC 2.4.2.10). Genes: B2AZ65
  orotidine 5'-phosphate + diphosphate = orotate + 5-phospho-alpha-D-ribose 1-diphosphate [RHEA:10380]

Not placed at a step:
Member: dihydroorotate oxidase (fumarate) (EC 1.3.98.1). Genes: B2B760
  (S)-dihydroorotate + fumarate = orotate + succinate [RHEA:30059]
Other members. Genes: B2B1R9, B2B806

Pathway: UMP biosynthesis via de novo pathway (pyrimidine metabolism) in Podospora anserina S mat+.
